MapMan bin: RNA biosynthesis > RNA polymerase II-dependent transcription > RNA polymerase-II phosphorylation/dephosphorylation > group-I phosphatase
Species: Chenopodium quinoa
Database: MapMan bin assignment (MapMan store resource 546)
Identifier: 15.3.2.2
Parent bin: RNA biosynthesis > RNA polymerase II-dependent transcription > RNA polymerase-II phosphorylation/dephosphorylation

Genes assigned to this bin (3):
- aur62016975-ra
- aur62014788-ra
- aur62043096-ra
